KBase model GCF_001507665.1: genome-scale metabolic model of Deinococcus actinosclerus

The model has 1117 reactions, 1033 metabolites and 676 genes. Metabolites by compartment: cytosol 950, extracellular space 83.
The model file names no subsystems; reactions are grouped by the subsystem or pathway that their identifiers have in BiGG, VMH, KEGG or MetaCyc, so a group may be only a fragment of its pathway.

Subsystems (reactions, genes):
- Reactions with no subsystem: 199, 171
- Exchange and demand reactions: 86, 0
- Glycerophospholipid metabolism: 79, 8
- Purine metabolism: 56, 39
- Transport: 55, 31
- Pyrimidine metabolism: 47, 37
- Fatty acid biosynthesis: 29, 21
- Arginine and proline metabolism: 25, 22
- Transport, Inner Membrane: 23, 54
- Porphyrin and chlorophyll metabolism: 22, 15
- Valine, leucine and isoleucine degradation: 21, 18
- Glycine, serine and threonine metabolism: 21, 22
- Glycolysis / Gluconeogenesis: 20, 24
- Fatty acid elongation: 18, 9
- Phenylalanine, tyrosine and tryptophan biosynthesis: 18, 18
- Lipopolysaccharide biosynthesis: 18, 0
- Folate biosynthesis: 16, 10
- Alanine, aspartate and glutamate metabolism: 15, 22
- Histidine metabolism: 14, 14
- Nicotinate and nicotinamide metabolism: 14, 12
- Terpenoid backbone biosynthesis: 13, 9
- Pentose phosphate pathway: 13, 14
- Pantothenate and CoA biosynthesis: 11, 7
- Cysteine and methionine metabolism: 11, 9
- Inorganic Ion Transport and Metabolism: 11, 12
- Amino sugar and nucleotide sugar metabolism: 11, 11
- Ubiquinone and other terpenoid-quinone biosynthesis: 11, 7
- Lipopolysaccharide Biosynthesis / Recycling: 10, 0
- Starch and sucrose metabolism: 9, 13
- Citrate cycle (TCA cycle): 9, 9
- Riboflavin metabolism: 9, 5
- Valine, leucine and isoleucine biosynthesis: 9, 5
- Pyruvate metabolism: 9, 9
- Lysine biosynthesis: 9, 4
- Oxidative Phosphorylation: 8, 10
- Peptidoglycan biosynthesis: 7, 4
- Glyoxylate and dicarboxylate metabolism: 7, 9
- Propanoate metabolism: 7, 7
- Vitamin B6 metabolism: 6, 5
- Thiamine metabolism: 6, 4
- Fatty Acid Degradation: 6, 11
- One carbon pool by folate: 6, 5
- Alternate Carbon Metabolism: 5, 5
- Streptomycin biosynthesis: 5, 5
- Galactose metabolism: 4, 5
- L-lysine biosynthesis V: 4, 4
- beta-Alanine metabolism: 4, 7
- Fructose and mannose metabolism: 4, 4
- Carotenoid biosynthesis: 3, 1
- Methane metabolism: 3, 3
- Cofactor and Prosthetic Group Biosynthesis: 3, 7
- Sulfur metabolism: 3, 2
- Lysine degradation: 3, 4
- D-Glutamine and D-glutamate metabolism: 3, 3
- Synthesis and degradation of ketone bodies: 3, 5
- Benzoate degradation: 2, 3
- Pentose and glucuronate interconversions: 2, 3
- Taurine and hypotaurine metabolism: 2, 2
- Inositol phosphate metabolism: 2, 1
- Carbon fixation in photosynthetic organisms: 2, 2
- Threonine and Lysine Metabolism: 2, 1
- superpathway of chorismate metabolism: 2, 1
- Citric Acid Cycle: 2, 3
- Glutathione metabolism: 2, 7
- Phenylalanine metabolism: 2, 3
- adenosylcobalamin biosynthesis II (aerobic): 2, 1
- D-Alanine metabolism: 2, 1
- Butanoate metabolism: 2, 5
- aerobic respiration I (cytochrome c): 2, 5
- long-chain fatty acid activation: 2, 4
- Valine, leucine, and isoleucine metabolism: 2, 3
- Glycerolipid metabolism: 2, 2
- Lipid A-core biosynthesis (E. coli K-12): 2, 0
- S-adenosyl-L-methionine cycle I: 1, 1
- (aminomethyl)phosphonate degradation: 1, 1
- Cysteine Metabolism: 1, 1
- Transport, Vacuolar: 1, 0
- Purine and Pyrimidine Biosynthesis: 1, 1
- Transport, extracellular: 1, 1
- Cyanoamino acid metabolism: 1, 1
- catechol degradation to beta-ketoadipate: 1, 1
- Teichoic acid biosynthesis: 1, 1
- superpathway of phospholipid biosynthesis I (bacteria): 1, 2
- Peptidoglycan Metabolism: 1, 1
- Transport, periplasmatic: 1, 1
- superoxide radicals degradation: 1, 2
- Nitrogen metabolism: 1, 1
- Oxidoreduction of electron transfer metabolites: 1, 14
- rubber biosynthesis: 1, 1
- Lipids: 1, 2
- heterolactic fermentation: 1, 2
- Biotin metabolism: 1, 1
- acetoin degradation: 1, 2
- ophiobolin F biosynthesis: 1, 1
- Tryptophan metabolism: 1, 1
- enterobacterial common antigen biosynthesis: 1, 1
- Quinone Biosynthesis: 1, 1
- pyruvate fermentation to hexanol (engineered): 1, 2
- Carbon fixation pathways in prokaryotes: 1, 3
- superpathway of cytosolic glycolysis (plants), pyruvate dehydrogenase and TCA cycle: 1, 3
- Channel-type facilitator: 1, 4
- Nucleotide Metabolism: 1, 1
- superpathway of histidine, purine, and pyrimidine biosynthesis: 1, 1
- Transport, Outer Membrane Porin: 1, 1
- Respiration: 1, 1
- sedoheptulose bisphosphate bypass: 1, 1
- Alternate Carbon: 1, 1
- pentose phosphate pathway (oxidative branch) I: 1, 1
- Fatty acid activation: 1, 4
- L-lysine biosynthesis I: 1, 0
- Fatty acid synthesis: 1, 0
- Toluene degradation: 1, 0
- superpathway of (Kdo)2-lipid A biosynthesis: 1, 0

Biomass reaction GramNegativeBiomass auto biomass: 35.5403 H2O + 40.1102 ATP + 0.00309647 NAD + 0.00309647 NADP + 0.00309647 CoA + 0.00309647 FAD + 0.00309647 Pyridoxal phosphate + 0.00309647 S-Adenosyl-L-methionine + 0.219088 L-Glutamate + 0.00309647 Heme + 0.00309647 Mn2+ + 0.50987 Glycine + 0.00309647 Zn2+ + 0.427934 L-Alanine + 0.135407 GTP + 0.285438 L-Lysine + 0.200831 L-Aspartate + 0.00309647 GSH + 0.00309647 Sulfate + 0.246697 L-Arginine + 0.0841036 CTP + 0.219088 L-Glutamine + 0.179456 L-Serine + 0.00309647 TPP + 0.00309647 Cu2+ + 0.127801 L-Methionine + 0.0908319 UTP + 0.00309647 Ca2+ + 0.0472019 L-Tryptophan + 0.154519 L-Phenylalanine + 0.120677 L-Tyrosine + 0.0761465 L-Cysteine + 0.00309647 Tetrahydrofolate + 0.00309647 Cl- + 0.375389 L-Leucine + 0.00941815 dATP + 0.00309647 Putrescine + 0.0792636 L-Histidine + 0.184355 L-Proline + 0.200831 L-Asparagine + 0.00309647 Co2+ + 0.352233 L-Valine + 0.211073 L-Threonine + 0.00309647 Calomide + 0.00309647 10-Formyltetrahydrofolate + 0.00309647 K+ + 0.00309647 Riboflavin + 0.0226164 dGTP + 0.00309647 Mg + 0.00309647 Spermidine + 0.241799 L-Isoleucine + 0.00309647 5-Methyltetrahydrofolate + 0.0226164 dCTP + 0.00941815 TTP + 0.00309647 Siroheme + 0.0250106 Bactoprenyl diphosphate + 0.00309647 Fe2+ + 0.00309647 fe3 + 0.00309647 ACP + 0.00309647 2-Demethylmenaquinone 8 + 0.0250106 core oligosaccharide lipid A + 0.00309647 Menaquinone 8 + 0.010648 phosphatidylethanolamine dioctadecanoyl + 0.010648 Phosphatidylglycerol dioctadecanoyl + 0.00309647 Ubiquinone-8 + 0.0250106 Peptidoglycan polymer (n subunits) + 0.010648 Diisoheptadecanoylphosphatidylethanolamine + 0.010648 Dianteisoheptadecanoylphosphatidylethanolamine + 0.010648 Diisoheptadecanoylphosphatidylglycerol + 0.010648 Dianteisoheptadecanoylphosphatidylglycerol + 0.010648 Stearoylcardiolipin (B. subtilis) + 0.010648 Isoheptadecanoylcardiolipin (B. subtilis) + 0.010648 Anteisoheptadecanoylcardiolipin (B. subtilis) + Protein biosynthesis + DNA replication + RNA transcription => 40 ADP + 39.9969 Phosphate + 0.484587 PPi + 40 H+ + 0.00309647 Dimethylbenzimidazole + 0.00309647 Cobinamide + Biomass + 0.00309647 apo-ACP + 0.0250106 Peptidoglycan polymer (n-1 subunits)